MapMan bin: Chromatin organisation > chromatin structure > DNA bridging
Species: Brachypodium distachyon
Database: MapMan bin assignment (PLAZA 5.0)
Identifier: 12.1.2
Parent bin: Chromatin organisation > chromatin structure
Child terms with annotated genes: Chromatin organisation > chromatin structure > DNA bridging > linker histone (H1) (3)

Chromatin organisation > chromatin structure > DNA bridging > linker histone (H1) (3):
LOC100833820, LOC100834570, LOC100829326
